A KEGG organism pathway
Organism: Marinobacter salinus (Prokaryotes > Bacteria > other Gammaproteobacteria > Marinobacter)
Derived from the reference map by orthology, which does not show that the pathway is active here.

Interactions and regulation (reference wiring, genes placed by orthology)
- Key: -> activation, -| inhibition, => induced expression, =| repressed expression, --- binding, -+- dissociation, ..> indirect effect, -/- lost interaction, ... state change.
- beta-Lactam antibiotics -| BKP64_11970 [mrcA]; BKP64_11320 [mrdA]; BKP64_11540 [ftsI]; the complex of BKP64_15325 [acrB]/BKP64_17395 [acrB] + BKP64_15320 [acrA]/BKP64_17400 [acrA] + BKP64_12075 [tolC]
- beta-Lactam antibiotics -> BKP64_02595 [ampG] (indirect effect)

Genes
- BKP64_02595: AmpG family muropeptide MFS transporter [K08218]
- BKP64_15320: efflux transporter periplasmic adaptor subunit [K03585]
- BKP64_17400: efflux transporter periplasmic adaptor subunit [K03585]
- BKP64_15325: multidrug transporter AcrB [K18138]
- BKP64_17395: multidrug efflux protein [K18138]
- BKP64_12075: hypothetical protein [K12340]
- BKP64_11970: peptidase [K05366; EC 2.4.99.28, 3.4.16.4]
- BKP64_11320: penicillin-binding protein 2 [K05515; EC 3.4.16.4]
- BKP64_11540: cell division protein [K03587; EC 3.4.16.4]

The pathway described above: beta-Lactam resistance - Marinobacter salinus
KEGG pathway msq01501
Class: Human Diseases > Drug resistance: antimicrobial
